Purine nucleoside salvage in Phytophthora infestans

Class: Purine metabolism. Proteins placed by automatic annotation (unreviewed entries).

Member. Genes: GN244_ATG03683 (A0A833S9Y2)
  N(6)-methyl-AMP + H2O + H(+) = IMP + methylamine [RHEA:16001]
Other members. Genes: GN244_ATG18486 (A0A833SWJ8), GN244_ATG11110 (A0A833T9W1), GN244_ATG00651 (A0A833W8S2)
